RNA polymerase in Bartonella quintana Toulouse

Genome GCF_000046685.1 (Alphaproteobacteria); 6 of 16 orthologous groups present.

- RpoA, DNA-directed RNA polymerase, alpha subunit/40 kD subunit (COG0202): BQ_RS03960 (WP_011179529.1, 337 aa)
- RpoB, DNA-directed RNA polymerase, beta subunit/140 kD subunit (COG0085): BQ_RS03535 (WP_011179456.1, 1383 aa)
- RpoC, DNA-directed RNA polymerase, beta' subunit/160 kD subunit (COG0086): BQ_RS03530 (WP_011179455.1, 1402 aa)
- RpoD, DNA-directed RNA polymerase, sigma subunit (sigma70/sigma32) (COG0568): BQ_RS01400 (WP_011179082.1, 294 aa), BQ_RS04520 (WP_011179623.1, 670 aa), BQ_RS06025 (WP_011179842.1, 303 aa)
- RpoE, DNA-directed RNA polymerase specialized sigma subunit, sigma24 family (COG1595): BQ_RS05445 (WP_011179753.1, 264 aa)
- RpoZ, DNA-directed RNA polymerase, subunit K/omega (COG1758): BQ_RS02145 (WP_011179210.1, 132 aa)
Not found in this genome: RpoE (COG3343), RpoEps (COG5503), RpoF (COG1460), RpoN (COG1508), FliA (COG1191), RPB5 (COG2012), RPB7 (COG1095), RPB9 (COG1594), RPB11 (COG1761), RPC10 (COG1996)
